Organism: Trifolium pratense
Source: PlantRegMap
Method: promoter scan with the factor's binding motif, no further support

Genes with the motif in their promoter (386):
Tp57577_TGAC_v2_gene1001, Tp57577_TGAC_v2_gene10060, Tp57577_TGAC_v2_gene10072, Tp57577_TGAC_v2_gene10274, Tp57577_TGAC_v2_gene10537, Tp57577_TGAC_v2_gene10650, Tp57577_TGAC_v2_gene10773, Tp57577_TGAC_v2_gene10890, Tp57577_TGAC_v2_gene10933, Tp57577_TGAC_v2_gene11030, Tp57577_TGAC_v2_gene11149, Tp57577_TGAC_v2_gene11223, Tp57577_TGAC_v2_gene1129, Tp57577_TGAC_v2_gene1145, Tp57577_TGAC_v2_gene11471, Tp57577_TGAC_v2_gene1154, Tp57577_TGAC_v2_gene11847, Tp57577_TGAC_v2_gene11861, Tp57577_TGAC_v2_gene11939, Tp57577_TGAC_v2_gene12006, Tp57577_TGAC_v2_gene12037, Tp57577_TGAC_v2_gene1240, Tp57577_TGAC_v2_gene12439, Tp57577_TGAC_v2_gene1245, Tp57577_TGAC_v2_gene1256,
Tp57577_TGAC_v2_gene12649, Tp57577_TGAC_v2_gene12661, Tp57577_TGAC_v2_gene12684, Tp57577_TGAC_v2_gene12709, Tp57577_TGAC_v2_gene12716, Tp57577_TGAC_v2_gene1276, Tp57577_TGAC_v2_gene12801, Tp57577_TGAC_v2_gene12893, Tp57577_TGAC_v2_gene12978, Tp57577_TGAC_v2_gene13126, Tp57577_TGAC_v2_gene13258, Tp57577_TGAC_v2_gene13275, Tp57577_TGAC_v2_gene13414, Tp57577_TGAC_v2_gene13501, Tp57577_TGAC_v2_gene13560, Tp57577_TGAC_v2_gene13610, Tp57577_TGAC_v2_gene13622, Tp57577_TGAC_v2_gene13643, Tp57577_TGAC_v2_gene1370, Tp57577_TGAC_v2_gene13910, Tp57577_TGAC_v2_gene14035, Tp57577_TGAC_v2_gene1410, Tp57577_TGAC_v2_gene14129, Tp57577_TGAC_v2_gene14213, Tp57577_TGAC_v2_gene14226,
Tp57577_TGAC_v2_gene14302, Tp57577_TGAC_v2_gene1458, Tp57577_TGAC_v2_gene14725, Tp57577_TGAC_v2_gene14771, Tp57577_TGAC_v2_gene14973, Tp57577_TGAC_v2_gene15055, Tp57577_TGAC_v2_gene15194, Tp57577_TGAC_v2_gene15297, Tp57577_TGAC_v2_gene15340, Tp57577_TGAC_v2_gene1537, Tp57577_TGAC_v2_gene15706, Tp57577_TGAC_v2_gene158, Tp57577_TGAC_v2_gene15879, Tp57577_TGAC_v2_gene15930, Tp57577_TGAC_v2_gene16067, Tp57577_TGAC_v2_gene16075, Tp57577_TGAC_v2_gene16140, Tp57577_TGAC_v2_gene16178, Tp57577_TGAC_v2_gene16297, Tp57577_TGAC_v2_gene16301, Tp57577_TGAC_v2_gene16475, Tp57577_TGAC_v2_gene16481, Tp57577_TGAC_v2_gene16572, Tp57577_TGAC_v2_gene16573, Tp57577_TGAC_v2_gene16786,
Tp57577_TGAC_v2_gene16849, Tp57577_TGAC_v2_gene16857, Tp57577_TGAC_v2_gene16927, Tp57577_TGAC_v2_gene17031, Tp57577_TGAC_v2_gene17060, Tp57577_TGAC_v2_gene17128, Tp57577_TGAC_v2_gene17228, Tp57577_TGAC_v2_gene1727, Tp57577_TGAC_v2_gene17544, Tp57577_TGAC_v2_gene17687, Tp57577_TGAC_v2_gene17734, Tp57577_TGAC_v2_gene17763, Tp57577_TGAC_v2_gene17851, Tp57577_TGAC_v2_gene17927, Tp57577_TGAC_v2_gene18012, Tp57577_TGAC_v2_gene18052, Tp57577_TGAC_v2_gene18236, Tp57577_TGAC_v2_gene18243, Tp57577_TGAC_v2_gene18283, Tp57577_TGAC_v2_gene18557, Tp57577_TGAC_v2_gene1859, Tp57577_TGAC_v2_gene18662, Tp57577_TGAC_v2_gene18722, Tp57577_TGAC_v2_gene18919, Tp57577_TGAC_v2_gene18962,
Tp57577_TGAC_v2_gene19056, Tp57577_TGAC_v2_gene19113, Tp57577_TGAC_v2_gene19210, Tp57577_TGAC_v2_gene19219, Tp57577_TGAC_v2_gene19262, Tp57577_TGAC_v2_gene19353, Tp57577_TGAC_v2_gene1958, Tp57577_TGAC_v2_gene19688, Tp57577_TGAC_v2_gene20108, Tp57577_TGAC_v2_gene20290, Tp57577_TGAC_v2_gene20398, Tp57577_TGAC_v2_gene20458, Tp57577_TGAC_v2_gene20526, Tp57577_TGAC_v2_gene20558, Tp57577_TGAC_v2_gene20675, Tp57577_TGAC_v2_gene20704, Tp57577_TGAC_v2_gene20853, Tp57577_TGAC_v2_gene20875, Tp57577_TGAC_v2_gene20934, Tp57577_TGAC_v2_gene21058, Tp57577_TGAC_v2_gene21090, Tp57577_TGAC_v2_gene21122, Tp57577_TGAC_v2_gene21300, Tp57577_TGAC_v2_gene2131, Tp57577_TGAC_v2_gene21315,
Tp57577_TGAC_v2_gene21349, Tp57577_TGAC_v2_gene21760, Tp57577_TGAC_v2_gene21789, Tp57577_TGAC_v2_gene21843, Tp57577_TGAC_v2_gene21894, Tp57577_TGAC_v2_gene22159, Tp57577_TGAC_v2_gene22192, Tp57577_TGAC_v2_gene22229, Tp57577_TGAC_v2_gene2223, Tp57577_TGAC_v2_gene22368, Tp57577_TGAC_v2_gene2243, Tp57577_TGAC_v2_gene22520, Tp57577_TGAC_v2_gene22583, Tp57577_TGAC_v2_gene22791, Tp57577_TGAC_v2_gene22850, Tp57577_TGAC_v2_gene22980, Tp57577_TGAC_v2_gene23122, Tp57577_TGAC_v2_gene23243, Tp57577_TGAC_v2_gene2337, Tp57577_TGAC_v2_gene23545, Tp57577_TGAC_v2_gene23615, Tp57577_TGAC_v2_gene2369, Tp57577_TGAC_v2_gene23786, Tp57577_TGAC_v2_gene23849, Tp57577_TGAC_v2_gene23866,
Tp57577_TGAC_v2_gene23973, Tp57577_TGAC_v2_gene23985, Tp57577_TGAC_v2_gene24065, Tp57577_TGAC_v2_gene24069, Tp57577_TGAC_v2_gene24146, Tp57577_TGAC_v2_gene24155, Tp57577_TGAC_v2_gene2423, Tp57577_TGAC_v2_gene24558, Tp57577_TGAC_v2_gene24590, Tp57577_TGAC_v2_gene24716, Tp57577_TGAC_v2_gene24897, Tp57577_TGAC_v2_gene25096, Tp57577_TGAC_v2_gene25124, Tp57577_TGAC_v2_gene25148, Tp57577_TGAC_v2_gene25350, Tp57577_TGAC_v2_gene25557, Tp57577_TGAC_v2_gene25583, Tp57577_TGAC_v2_gene25613, Tp57577_TGAC_v2_gene2572, Tp57577_TGAC_v2_gene2574, Tp57577_TGAC_v2_gene25747, Tp57577_TGAC_v2_gene2589, Tp57577_TGAC_v2_gene26001, Tp57577_TGAC_v2_gene26007, Tp57577_TGAC_v2_gene26028,
Tp57577_TGAC_v2_gene26040, Tp57577_TGAC_v2_gene26082, Tp57577_TGAC_v2_gene26177, Tp57577_TGAC_v2_gene26263, Tp57577_TGAC_v2_gene26282, Tp57577_TGAC_v2_gene26412, Tp57577_TGAC_v2_gene26561, Tp57577_TGAC_v2_gene26646, Tp57577_TGAC_v2_gene26942, Tp57577_TGAC_v2_gene27336, Tp57577_TGAC_v2_gene27351, Tp57577_TGAC_v2_gene27385, Tp57577_TGAC_v2_gene27493, Tp57577_TGAC_v2_gene27571, Tp57577_TGAC_v2_gene27725, Tp57577_TGAC_v2_gene27731, Tp57577_TGAC_v2_gene27747, Tp57577_TGAC_v2_gene27998, Tp57577_TGAC_v2_gene28012, Tp57577_TGAC_v2_gene2814, Tp57577_TGAC_v2_gene28345, Tp57577_TGAC_v2_gene28571, Tp57577_TGAC_v2_gene28678, Tp57577_TGAC_v2_gene28905, Tp57577_TGAC_v2_gene29088,
Tp57577_TGAC_v2_gene29104, Tp57577_TGAC_v2_gene2918, Tp57577_TGAC_v2_gene2939, Tp57577_TGAC_v2_gene29482, Tp57577_TGAC_v2_gene29713, Tp57577_TGAC_v2_gene29718, Tp57577_TGAC_v2_gene29909, Tp57577_TGAC_v2_gene29920, Tp57577_TGAC_v2_gene29944, Tp57577_TGAC_v2_gene30139, Tp57577_TGAC_v2_gene30409, Tp57577_TGAC_v2_gene30778, Tp57577_TGAC_v2_gene30884, Tp57577_TGAC_v2_gene30911, Tp57577_TGAC_v2_gene30916, Tp57577_TGAC_v2_gene30952, Tp57577_TGAC_v2_gene31003, Tp57577_TGAC_v2_gene31040, Tp57577_TGAC_v2_gene31191, Tp57577_TGAC_v2_gene31608, Tp57577_TGAC_v2_gene31610, Tp57577_TGAC_v2_gene31622, Tp57577_TGAC_v2_gene31649, Tp57577_TGAC_v2_gene31677, Tp57577_TGAC_v2_gene31706,
Tp57577_TGAC_v2_gene3177, Tp57577_TGAC_v2_gene31815, Tp57577_TGAC_v2_gene32094, Tp57577_TGAC_v2_gene32166, Tp57577_TGAC_v2_gene32275, Tp57577_TGAC_v2_gene3229, Tp57577_TGAC_v2_gene32350, Tp57577_TGAC_v2_gene32384, Tp57577_TGAC_v2_gene3256, Tp57577_TGAC_v2_gene32589, Tp57577_TGAC_v2_gene32605, Tp57577_TGAC_v2_gene32608, Tp57577_TGAC_v2_gene32776, Tp57577_TGAC_v2_gene32777, Tp57577_TGAC_v2_gene32931, Tp57577_TGAC_v2_gene33007, Tp57577_TGAC_v2_gene33307, Tp57577_TGAC_v2_gene33487, Tp57577_TGAC_v2_gene33512, Tp57577_TGAC_v2_gene33527, Tp57577_TGAC_v2_gene33548, Tp57577_TGAC_v2_gene33739, Tp57577_TGAC_v2_gene33763, Tp57577_TGAC_v2_gene33773, Tp57577_TGAC_v2_gene34130,
Tp57577_TGAC_v2_gene34296, Tp57577_TGAC_v2_gene34470, Tp57577_TGAC_v2_gene3451, Tp57577_TGAC_v2_gene34707, Tp57577_TGAC_v2_gene34829, Tp57577_TGAC_v2_gene34874, Tp57577_TGAC_v2_gene34875, Tp57577_TGAC_v2_gene35016, Tp57577_TGAC_v2_gene35031, Tp57577_TGAC_v2_gene35060, Tp57577_TGAC_v2_gene35120, Tp57577_TGAC_v2_gene35146, Tp57577_TGAC_v2_gene35160, Tp57577_TGAC_v2_gene35230, Tp57577_TGAC_v2_gene3524, Tp57577_TGAC_v2_gene35298, Tp57577_TGAC_v2_gene35517, Tp57577_TGAC_v2_gene35670, Tp57577_TGAC_v2_gene35698, Tp57577_TGAC_v2_gene35859, Tp57577_TGAC_v2_gene35986, Tp57577_TGAC_v2_gene36114, Tp57577_TGAC_v2_gene36248, Tp57577_TGAC_v2_gene36364, Tp57577_TGAC_v2_gene36390,
Tp57577_TGAC_v2_gene36674, Tp57577_TGAC_v2_gene36848, Tp57577_TGAC_v2_gene36870, Tp57577_TGAC_v2_gene36942, Tp57577_TGAC_v2_gene37041, Tp57577_TGAC_v2_gene37197, Tp57577_TGAC_v2_gene37293, Tp57577_TGAC_v2_gene37379, Tp57577_TGAC_v2_gene37400, Tp57577_TGAC_v2_gene37450, Tp57577_TGAC_v2_gene37677, Tp57577_TGAC_v2_gene37728, Tp57577_TGAC_v2_gene37808, Tp57577_TGAC_v2_gene37908, Tp57577_TGAC_v2_gene37967, Tp57577_TGAC_v2_gene37983, Tp57577_TGAC_v2_gene38092, Tp57577_TGAC_v2_gene38093, Tp57577_TGAC_v2_gene38246, Tp57577_TGAC_v2_gene38439, Tp57577_TGAC_v2_gene38495, Tp57577_TGAC_v2_gene38615, Tp57577_TGAC_v2_gene38687, Tp57577_TGAC_v2_gene38727, Tp57577_TGAC_v2_gene38739,
Tp57577_TGAC_v2_gene38828, Tp57577_TGAC_v2_gene39137, Tp57577_TGAC_v2_gene39269, Tp57577_TGAC_v2_gene39306, Tp57577_TGAC_v2_gene39353, Tp57577_TGAC_v2_gene39476, Tp57577_TGAC_v2_gene39625, Tp57577_TGAC_v2_gene39714, Tp57577_TGAC_v2_gene39843, Tp57577_TGAC_v2_gene39931, Tp57577_TGAC_v2_gene40057, Tp57577_TGAC_v2_gene40074, Tp57577_TGAC_v2_gene40178, Tp57577_TGAC_v2_gene40180, Tp57577_TGAC_v2_gene403, Tp57577_TGAC_v2_gene40351, Tp57577_TGAC_v2_gene40370, Tp57577_TGAC_v2_gene40459, Tp57577_TGAC_v2_gene40491, Tp57577_TGAC_v2_gene40693, Tp57577_TGAC_v2_gene40749, Tp57577_TGAC_v2_gene40868, Tp57577_TGAC_v2_gene4121, Tp57577_TGAC_v2_gene4159, Tp57577_TGAC_v2_gene4215,
Tp57577_TGAC_v2_gene4247, Tp57577_TGAC_v2_gene4514, Tp57577_TGAC_v2_gene4543, Tp57577_TGAC_v2_gene4582, Tp57577_TGAC_v2_gene4694, Tp57577_TGAC_v2_gene4887, Tp57577_TGAC_v2_gene4922, Tp57577_TGAC_v2_gene5045, Tp57577_TGAC_v2_gene5062, Tp57577_TGAC_v2_gene5089, Tp57577_TGAC_v2_gene5118, Tp57577_TGAC_v2_gene514, Tp57577_TGAC_v2_gene5169, Tp57577_TGAC_v2_gene5214, Tp57577_TGAC_v2_gene5297, Tp57577_TGAC_v2_gene5320, Tp57577_TGAC_v2_gene5401, Tp57577_TGAC_v2_gene5530, Tp57577_TGAC_v2_gene5652, Tp57577_TGAC_v2_gene5701, Tp57577_TGAC_v2_gene5707, Tp57577_TGAC_v2_gene5737, Tp57577_TGAC_v2_gene5740, Tp57577_TGAC_v2_gene6276, Tp57577_TGAC_v2_gene643,
Tp57577_TGAC_v2_gene6449, Tp57577_TGAC_v2_gene6613, Tp57577_TGAC_v2_gene6615, Tp57577_TGAC_v2_gene6627, Tp57577_TGAC_v2_gene6638, Tp57577_TGAC_v2_gene6661, Tp57577_TGAC_v2_gene6752, Tp57577_TGAC_v2_gene6821, Tp57577_TGAC_v2_gene6945, Tp57577_TGAC_v2_gene7050, Tp57577_TGAC_v2_gene7118, Tp57577_TGAC_v2_gene7253, Tp57577_TGAC_v2_gene7397, Tp57577_TGAC_v2_gene7452, Tp57577_TGAC_v2_gene7708, Tp57577_TGAC_v2_gene7748, Tp57577_TGAC_v2_gene7840, Tp57577_TGAC_v2_gene786, Tp57577_TGAC_v2_gene8035, Tp57577_TGAC_v2_gene8186, Tp57577_TGAC_v2_gene8531, Tp57577_TGAC_v2_gene8545, Tp57577_TGAC_v2_gene8834, Tp57577_TGAC_v2_gene8859, Tp57577_TGAC_v2_gene8862,
Tp57577_TGAC_v2_gene8950, Tp57577_TGAC_v2_gene9072, Tp57577_TGAC_v2_gene9122, Tp57577_TGAC_v2_gene9173, Tp57577_TGAC_v2_gene9268, Tp57577_TGAC_v2_gene9295, Tp57577_TGAC_v2_gene9358, Tp57577_TGAC_v2_gene9439, Tp57577_TGAC_v2_gene9680, Tp57577_TGAC_v2_gene9864, Tp57577_TGAC_v2_gene9940

Regulon: Tp57577_TGAC_v2_gene6235 targets
